Organism: Homo sapiens
Evidence: text mining, prediction, high-throughput screens or automatic expansion of pathway diagrams; not curated as such by hand

Text-mined or predicted regulation:
Transcription factors without a cited paper, each regulates transcription of [this gene product]: CTCF, EGR1, ETS1, FOXP1, MITF [PAZAR, DoRothEA confidence D]; ELF1, GABPA, TAF1, TBP [ENCODE-proximal]; ELF5, ZBED1, ZBTB11 [ReMap, DoRothEA confidence D]

Target: RPL29
Identifier: P47914
Protein name: Large ribosomal subunit protein eL29